# External stimuli response > temperature > heat response > monogalactosyldiacylglycerol lipase (HIL1)

Organism: Durio zibethinus
Source: MapMan bin assignment (PLAZA 5.0)

Genes assigned to this bin (2):
- Duzib212G0332
- Duzib151G0579

Identifier: 26.4.2.2
Parent bin: External stimuli response > temperature > heat response
